Pathway: Cysteine and methionine metabolism - Phytobacter ursingii
KEGG pathway kin00270
Organism: Phytobacter ursingii (Prokaryotes > Bacteria > Enterobacteria > Phytobacter)
Derived from the reference map by orthology, which does not show that the pathway is active here.
Class: Metabolism > Amino acid metabolism

## Methionine salvage pathway (module M00034, complete in this genome)
Step 1: L-Methionine => S-Adenosyl-L-methionine. Orthophosphate + Diphosphate + S-Adenosyl-L-methionine <=> ATP + L-Methionine + H2O (R00177, EC 2.5.1.6). Catalysed by S-adenosylmethionine synthetase: AB182_03685.
Step 2: S-Adenosyl-L-methionine => S-Adenosylmethioninamine. S-Adenosyl-L-methionine + H+ <=> S-Adenosylmethioninamine + CO2 (R00178, EC 4.1.1.50). Catalysed by S-adenosylmethionine decarboxylase: AB182_21110.
Step 3: S-Adenosylmethioninamine => 5'-Methylthioadenosine. S-Adenosylmethioninamine + Putrescine <=> 5'-Methylthioadenosine + Spermidine (R01920, EC 2.5.1.16). Catalysed by spermidine synthase: AB182_21105.
Step 4: 5'-Methylthioadenosine => 5-Methylthio-D-ribose. 5'-Methylthioadenosine + H2O <=> Adenine + 5-Methylthio-D-ribose (R01401, EC 3.2.2.9). Catalysed by adenosylhomocysteine nucleosidase: AB182_20960.
Step 5: 5-Methylthio-D-ribose => S-Methyl-5-thio-D-ribose 1-phosphate. ATP + 5-Methylthio-D-ribose <=> ADP + S-Methyl-5-thio-D-ribose 1-phosphate (R04143, EC 2.7.1.100). Catalysed by 5-methylthioribose kinase: AB182_18095.
* Alternative to steps 4-5: 5'-Methylthioadenosine => S-Methyl-5-thio-D-ribose 1-phosphate. 5'-Methylthioadenosine + Orthophosphate <=> Adenine + S-Methyl-5-thio-D-ribose 1-phosphate (R01402, EC 2.4.2.28). Catalysed by purine-nucleoside/S-methyl-5'-thioadenosine phosphorylase / adenosine deaminase: AB182_05495.
Step 6: S-Methyl-5-thio-D-ribose 1-phosphate <=> S-Methyl-5-thio-D-ribulose 1-phosphate (R04420, EC 5.3.1.23). Catalysed by methylthioribose-1-phosphate isomerase: AB182_18090.
Step 7: S-Methyl-5-thio-D-ribulose 1-phosphate => 2,3-Diketo-5-methylthiopentyl-1-phosphate. S-Methyl-5-thio-D-ribulose 1-phosphate <=> 2,3-Diketo-5-methylthiopentyl-1-phosphate + H2O (R07392, EC 4.2.1.109). Catalysed by methylthioribulose-1-phosphate dehydratase: AB182_18030.
Step 8: 2,3-Diketo-5-methylthiopentyl-1-phosphate => 2-Hydroxy-3-keto-5-methylthiopentenyl-1-phosphate. Reaction R07393. No gene is listed for this step.
Step 9: 2-Hydroxy-3-keto-5-methylthiopentenyl-1-phosphate => 1,2-Dihydroxy-5-(methylthio)pent-1-en-3-one. Reaction R07394. No gene is listed for this step.
* Alternative to steps 8-9: 2,3-Diketo-5-methylthiopentyl-1-phosphate => 1,2-Dihydroxy-5-(methylthio)pent-1-en-3-one. 2,3-Diketo-5-methylthiopentyl-1-phosphate + H2O <=> 1,2-Dihydroxy-5-(methylthio)pent-1-en-3-one + Orthophosphate (R07395, EC 3.1.3.77). Catalysed by enolase-phosphatase E1: AB182_18035.
Step 10: 1,2-Dihydroxy-5-(methylthio)pent-1-en-3-one => 4-Methylthio-2-oxobutanoic acid. 1,2-Dihydroxy-5-(methylthio)pent-1-en-3-one + Oxygen <=> 4-Methylthio-2-oxobutanoic acid + Formate (R07364, EC 1.13.11.54). Catalysed by 1,2-dihydroxy-3-keto-5-methylthiopentene dioxygenase: AB182_18040.
Step 11: 4-Methylthio-2-oxobutanoic acid => L-Methionine. 4-Methylthio-2-oxobutanoic acid + L-Glutamate <=> L-Methionine + 2-Oxoglutarate (R07396, EC 2.6.1.57). Catalysed by aromatic-amino-acid transaminase: AB182_23380, AB182_28795. Alternatively: L-Glutamine + 4-Methylthio-2-oxobutanoic acid <=> 2-Oxoglutaramate + L-Methionine (R12507, EC 2.6.1.117). Catalysed by L-glutamine---4-(methylsulfanyl)-2-oxobutanoate aminotransferase: AB182_28760.

## Methionine biosynthesis, aspartate => homoserine => methionine (module M00017, complete in this genome)
Step 1: L-Aspartate => 4-Phospho-L-aspartate. ATP + L-Aspartate <=> ADP + 4-Phospho-L-aspartate (R00480, EC 2.7.2.4). Catalysed by aspartate kinase: AB182_12070, AB182_23525; bifunctional aspartokinase / homoserine dehydrogenase 1: thrA (AB182_21725); bifunctional aspartokinase / homoserine dehydrogenase 2: metL (AB182_24505).
Step 2: 4-Phospho-L-aspartate => L-Aspartate 4-semialdehyde. L-Aspartate 4-semialdehyde + Orthophosphate + NADP+ <=> 4-Phospho-L-aspartate + NADPH + H+ (R02291, EC 1.2.1.11). Catalysed by aspartate-semialdehyde dehydrogenase: AB182_27265.
Step 3: L-Aspartate 4-semialdehyde <=> L-Homoserine. L-Homoserine + NAD+ <=> L-Aspartate 4-semialdehyde + NADH + H+ (R01773, EC 1.1.1.3). Catalysed by bifunctional aspartokinase / homoserine dehydrogenase 1: thrA; bifunctional aspartokinase / homoserine dehydrogenase 2: metL. Alternatively: L-Homoserine + NADP+ <=> L-Aspartate 4-semialdehyde + NADPH + H+ (R01775, EC 1.1.1.3). Catalysed by bifunctional aspartokinase / homoserine dehydrogenase 1: thrA; bifunctional aspartokinase / homoserine dehydrogenase 2: metL.
Step 4: L-Homoserine <=> O-Succinyl-L-homoserine. Succinyl-CoA + L-Homoserine <=> CoA + O-Succinyl-L-homoserine (R01777, EC 2.3.1.46). Catalysed by homoserine O-succinyltransferase/O-acetyltransferase: AB182_23670.
Step 5: O-Succinyl-L-homoserine => L-Cystathionine. O-Succinyl-L-homoserine + L-Cysteine <=> L-Cystathionine + Succinate (R03260, EC 2.5.1.48). Catalysed by cystathionine gamma-synthase: AB182_24510.
Step 6: From the product of step 3: L-Homoserine => O-Phospho-L-homoserine. ATP + L-Homoserine <=> ADP + O-Phospho-L-homoserine (R01771, EC 2.7.1.39). Catalysed by homoserine kinase: AB182_21720.
Step 7: O-Phospho-L-homoserine => L-Cystathionine. Reaction R13363. No gene is listed for this step.
Step 8: L-Cystathionine => L-Homocysteine. L-Cystathionine + H2O <=> L-Homocysteine + Ammonia + Pyruvate (R01286, EC 4.4.1.13). Catalysed by cysteine-S-conjugate beta-lyase: AB182_29325.
Step 9: L-Homocysteine => L-Methionine. 5-Methyltetrahydrofolate + L-Homocysteine <=> Tetrahydrofolate + L-Methionine (R00946, EC 2.1.1.13). Catalysed by 5-methyltetrahydrofolate--homocysteine methyltransferase: metH (AB182_23640). Alternatively: 5-Methyltetrahydropteroyltri-L-glutamate + L-Homocysteine <=> Tetrahydropteroyltri-L-glutamate + L-Methionine (R04405, EC 2.1.1.14). Catalysed by 5-methyltetrahydropteroyltriglutamate--homocysteine methyltransferase: AB182_10815, AB182_24060.

## Cysteine biosynthesis, serine => cysteine (module M00021, complete in this genome)
Step 1: L-Serine <=> O-Acetyl-L-serine. L-Serine + Acetyl-CoA <=> O-Acetyl-L-serine + CoA (R00586, EC 2.3.1.30). Catalysed by serine O-acetyltransferase: cysE (AB182_26175).
Step 2: O-Acetyl-L-serine + Hydrogen sulfide => L-Cysteine. O-Acetyl-L-serine + Hydrogen sulfide <=> L-Cysteine + Acetate (R00897, EC 2.5.1.47). Catalysed by cysteine synthase: AB182_06330, AB182_19715.

## Cysteine biosynthesis, homocysteine + serine => cysteine (module M00338, complete in this genome)
Step 1: L-Serine + L-Homocysteine => L-Cystathionine. L-Serine + L-Homocysteine <=> L-Cystathionine + H2O (R01290, EC 4.2.1.22). Catalysed by cystathionine beta-synthase: AB182_04170.
Step 2: L-Cystathionine <=> L-Cysteine. L-Cystathionine + H2O <=> L-Cysteine + Ammonia + 2-Oxobutanoate (R01001, EC 4.4.1.1). Catalysed by cystathionine gamma-lyase: AB182_04165.

## Cysteine biosynthesis, methionine => cysteine (module M00609, partly present)
Step 1: L-Methionine => S-Adenosyl-L-methionine. Reaction R00177 (AB182_03685), as in step 1 of module M00034.
Step 2: S-Adenosyl-L-methionine => S-Adenosyl-L-homocysteine. Reaction R10404. No gene is listed for this step.
Step 3: S-Adenosyl-L-homocysteine => S-Ribosyl-L-homocysteine. S-Adenosyl-L-homocysteine + H2O <=> S-Ribosyl-L-homocysteine + Adenine (R00194, EC 3.2.2.9). Catalysed by adenosylhomocysteine nucleosidase: AB182_20960.
Step 4: S-Ribosyl-L-homocysteine => L-Homocysteine. S-Ribosyl-L-homocysteine <=> (S)-4,5-Dihydroxypentane-2,3-dione + L-Homocysteine (R01291, EC 4.4.1.21). Catalysed by S-ribosylhomocysteine lyase: AB182_05000, AB182_28780.
Step 5: L-Homocysteine => L-Cystathionine. Reaction R10305. No gene is listed for this step.
Step 6: L-Cystathionine <=> L-Cysteine. Reaction R01001 (AB182_04165), as in step 2 of module M00338.

## Further reactions
* S-Adenosyl-L-methionine => S-Adenosyl-L-homocysteine. S-Adenosyl-L-methionine + DNA cytosine <=> S-Adenosyl-L-homocysteine + 5-Methylcytosine in DNA (R04858, EC 2.1.1.37). Catalysed by DNA (cytosine-5)-methyltransferase 1: AB182_05130, AB182_03220.
* 1,2-Dihydroxy-5-(methylthio)pent-1-en-3-one => 3-(Methylthio)propanoate. 1,2-Dihydroxy-5-(methylthio)pent-1-en-3-one + Oxygen <=> 3-(Methylthio)propanoate + Formate + CO (R07363, EC 1.13.11.53). Catalysed by 1,2-dihydroxy-3-keto-5-methylthiopentene dioxygenase: AB182_18040.
* L-Homocysteine => L-Methionine. S-Methyl-L-methionine + L-Homocysteine <=> 2 L-Methionine (R11063, EC 2.1.1.10). Catalysed by homocysteine S-methyltransferase: AB182_20180.
* L-Homoserine => O-Acetyl-L-homoserine. Acetyl-CoA + L-Homoserine <=> CoA + O-Acetyl-L-homoserine (R01776, EC 2.3.1.31). Catalysed by homoserine O-succinyltransferase/O-acetyltransferase: AB182_23670.
* O-Acetyl-L-homoserine => L-Homocysteine. O-Acetyl-L-homoserine + Thiosulfate + Thioredoxin + H+ <=> L-Homocysteine + Sulfite + Thioredoxin disulfide + Acetate (R02026). Catalysed by cystathionine gamma-synthase: AB182_24510.
* O-Acetyl-L-homoserine => L-Cystathionine. O-Acetyl-L-homoserine + L-Cysteine <=> L-Cystathionine + Acetate (R03217, EC 2.5.1.48). Catalysed by cystathionine gamma-synthase: AB182_24510.
* O-Succinyl-L-homoserine => 2-Oxobutanoate. O-Succinyl-L-homoserine + H2O <=> 2-Oxobutanoate + Succinate + Ammonia (R00999, EC 2.5.1.48). Catalysed by cystathionine gamma-synthase: AB182_24510.
* 2-Oxobutanoate <=> (S)-2-Aminobutanoate. (S)-2-Aminobutanoate + 2-Oxoglutarate <=> 2-Oxobutanoate + L-Glutamate (R10991, EC 2.6.1.42). Catalysed by branched-chain amino acid aminotransferase: AB182_24335.
* (S)-2-Aminobutanoate => gamma-L-Glutamyl-L-2-aminobutyrate. ATP + L-Glutamate + (S)-2-Aminobutanoate <=> ADP + Orthophosphate + gamma-L-Glutamyl-L-2-aminobutyrate (R10993, EC 6.3.2.2). Catalysed by glutamate---cysteine ligase: AB182_04995.
* gamma-L-Glutamyl-L-2-aminobutyrate => Ophthalmate. ATP + gamma-L-Glutamyl-L-2-aminobutyrate + Glycine <=> ADP + Orthophosphate + Ophthalmate (R10994, EC 6.3.2.3). Catalysed by glutathione synthase: AB182_03610.
* O-Succinyl-L-homoserine => L-Homocysteine. O-Succinyl-L-homoserine + Hydrogen sulfide <=> L-Homocysteine + Succinate (R01288, EC 2.5.1.48). Catalysed by cystathionine gamma-synthase: AB182_24510.
* L-Cysteine <=> Pyruvate. L-Cysteine + H2O <=> Hydrogen sulfide + Pyruvate + Ammonia (R00782, EC 4.4.1.1, 4.4.1.13). Catalysed by cystathionine gamma-lyase: AB182_04165; cysteine-S-conjugate beta-lyase: AB182_29325.
* 3-Sulfino-L-alanine => 3-Sulfinylpyruvate. 3-Sulfino-L-alanine + 2-Oxoglutarate <=> 3-Sulfinylpyruvate + L-Glutamate (R02619, EC 2.6.1.1). Catalysed by aspartate aminotransferase: AB182_16455.
* Mercaptopyruvate => 3-Mercaptolactate. 3-Mercaptolactate + NAD+ <=> Mercaptopyruvate + NADH + H+ (R03104, EC 1.1.1.27). Catalysed by L-lactate dehydrogenase: ldh (AB182_11700).
* Mercaptopyruvate => Pyruvate. Mercaptopyruvate + Thioredoxin <=> Hydrogen sulfide + Pyruvate + Thioredoxin disulfide (R03105, EC 2.8.1.2). Catalysed by thiosulfate/3-mercaptopyruvate sulfurtransferase: sseA (AB182_05910).
* L-Cysteine <=> Mercaptopyruvate. L-Cysteine + 2-Oxoglutarate <=> Mercaptopyruvate + Glutamate (R00896, EC 2.6.1.1). Catalysed by aspartate aminotransferase: AB182_16455.
* L-Cysteate <=> 3-Sulfopyruvate. L-Cysteate + 2-Oxoglutarate <=> 3-Sulfopyruvate + L-Glutamate (R02433, EC 2.6.1.1). Catalysed by aspartate aminotransferase: AB182_16455.
* L-Cysteate => HSO3- + Pyruvate. L-Cysteate + H2O <=> Pyruvate + HSO3- + Ammonia (R07634, EC 4.4.1.25). Catalysed by L-cysteate sulfo-lyase: AB182_22850.
* L-Cysteine <=> D-Cysteine (R00903, EC 5.1.1.10). Catalysed by amino-acid racemase: AB182_04220.
* D-Cysteine => Pyruvate. D-Cysteine + H2O <=> Hydrogen sulfide + Ammonia + Pyruvate (R01874, EC 4.4.1.15). Catalysed by D-cysteine desulfhydrase: AB182_09105.
* L-Cystine => Thiocysteine. L-Cystine + H2O <=> Pyruvate + Ammonia + Thiocysteine (R02408, EC 4.4.1.1, 4.4.1.13). Catalysed by cystathionine gamma-lyase: AB182_04165; cysteine-S-conjugate beta-lyase: AB182_29325.
* L-Serine => Dehydroalanine. L-Serine <=> Dehydroalanine + H2O (R00590, EC 4.3.1.17). Catalysed by L-serine dehydratase: AB182_15385, AB182_04430, AB182_23630.
* O-Phospho-L-serine <=> 3-Phosphonooxypyruvate. O-Phospho-L-serine + 2-Oxoglutarate <=> 3-Phosphonooxypyruvate + L-Glutamate (R04173, EC 2.6.1.52). Catalysed by phosphoserine aminotransferase: AB182_16560, AB182_29355.
* 3-Phosphonooxypyruvate <=> 3-Phospho-D-glycerate. 3-Phospho-D-glycerate + NAD+ <=> 3-Phosphonooxypyruvate + NADH + H+ (R01513, EC 1.1.1.95). Catalysed by D-3-phosphoglycerate dehydrogenase / 2-oxoglutarate reductase: AB182_03755.
* O-Phospho-L-serine => L-Cysteine. O-Phospho-L-serine + Hydrogen sulfide <=> L-Cysteine + Orthophosphate (R07274, EC 2.5.1.47). Catalysed by cysteine synthase: AB182_06330, AB182_19715.
* O-Acetyl-L-serine => S-Sulfo-L-cysteine. O-Acetyl-L-serine + Thiosulfate <=> S-Sulfo-L-cysteine + Acetate (R03132, EC 2.5.1.144). Catalysed by S-sulfo-L-cysteine synthase (O-acetyl-L-serine-dependent): cysM (AB182_06305).
* L-Methionine S-oxide => L-Methionine. L-Methionine + Thioredoxin disulfide + H2O <=> L-Methionine S-oxide + Thioredoxin (R02025, EC 1.8.4.14). Catalysed by L-methionine (R)-S-oxide reductase: AB182_15475.
* (2R)-3-Sulfolactate <=> 3-Sulfopyruvate. (2R)-3-Sulfolactate + NAD+ <=> 3-Sulfopyruvate + NADH + H+ (R07136, EC 1.1.1.37). Catalysed by malate dehydrogenase: AB182_28155.
* D-Cysteate + H2O <=> Pyruvate + HSO3- + Ammonia (R13759). Catalysed by L-cysteate sulfo-lyase: AB182_22850.

## Modules complete in this genome
* Cysteine biosynthesis, serine => cysteine (M00021)
* Methionine salvage pathway (M00034)
* Cysteine biosynthesis, homocysteine + serine => cysteine (M00338)
* Methionine biosynthesis, aspartate => homoserine => methionine (M00017)
